# Protein biosynthesis > organelle machinery > plastidial ribosome > large ribosomal subunit proteome > component psRPL5

Organism: Carica papaya
Source: MapMan bin assignment (PLAZA 5.0)

Genes assigned to this bin (1):
- Cpa.g.sc184.23

Identifier: 17.7.2.1.5
Parent bin: Protein biosynthesis > organelle machinery > plastidial ribosome > large ribosomal subunit proteome
